# Pyruvate metabolism - Orbus sturtevantii
KEGG pathway osv00620
Organism: Orbus sturtevantii (Prokaryotes > Bacteria > other Gammaproteobacteria > Orbus)
The steps and any description are KEGG's general ones. This genome's genes are matched to them by orthology.
Only part of this genome's gene assignments is listed here.
Class: Metabolism > Carbohydrate metabolism

Pyruvate oxidation, pyruvate => acetyl-CoA (module M00307, complete in this genome):
(1) Pyruvate + Thiamin diphosphate => 2-(alpha-Hydroxyethyl)thiamine diphosphate. Pyruvate + Thiamin diphosphate <=> 2-(alpha-Hydroxyethyl)thiamine diphosphate + CO2 (R00014, EC 1.2.4.1). Catalysed by pyruvate dehydrogenase E1 component: aceE (RHO12_04905).
(2) 2-(alpha-Hydroxyethyl)thiamine diphosphate + Enzyme N6-(lipoyl)lysine <=> [Dihydrolipoyllysine-residue acetyltransferase] S-acetyldihydrolipoyllysine + Thiamin diphosphate (R03270, EC 1.2.4.1). Catalysed by pyruvate dehydrogenase E1 component: aceE.
(3) [Dihydrolipoyllysine-residue acetyltransferase] S-acetyldihydrolipoyllysine <=> Acetyl-CoA + Enzyme N6-(dihydrolipoyl)lysine. Reaction R02569.
- Alternative to steps 1-3: Pyruvate => Acetyl-CoA. Pyruvate + CoA + NAD+ <=> Acetyl-CoA + CO2 + NADH + H+ (R00209, EC 1.2.1.104). Catalysed by pyruvate dehydrogenase E1 component: aceE; dihydrolipoyl dehydrogenase: lpdA (RHO12_04895). Alternatively: 2 Reduced ferredoxin + Acetyl-CoA + CO2 + 2 H+ <=> 2 Oxidized ferredoxin + Pyruvate + CoA (R01196, EC 1.2.7.1). Catalysed by pyruvate-ferredoxin/flavodoxin oxidoreductase: nifJ (RHO12_00460). Alternatively: Pyruvate + CoA + Oxidized flavodoxin <=> Acetyl-CoA + CO2 + Reduced flavodoxin (R10866, EC 1.2.8.1). Catalysed by pyruvate-ferredoxin/flavodoxin oxidoreductase: nifJ.
(4) Enzyme N6-(dihydrolipoyl)lysine <=> Enzyme N6-(lipoyl)lysine. Enzyme N6-(dihydrolipoyl)lysine + NAD+ <=> Enzyme N6-(lipoyl)lysine + NADH + H+ (R07618, EC 1.8.1.4). Catalysed by dihydrolipoyl dehydrogenase: lpdA.

Further reactions:
- Phosphoenolpyruvate => Oxaloacetate. Orthophosphate + Oxaloacetate <=> H2O + Phosphoenolpyruvate + CO2 (R00345, EC 4.1.1.31). Catalysed by phosphoenolpyruvate carboxylase: ppc (RHO12_08035).
- Acetyl-CoA <=> Acetyl phosphate. Acetyl-CoA + Orthophosphate <=> CoA + Acetyl phosphate (R00230, EC 2.3.1.8). Catalysed by phosphate acetyltransferase: pta (RHO12_01315).
- Phosphoenolpyruvate => Pyruvate. ATP + Pyruvate <=> ADP + Phosphoenolpyruvate (R00200, EC 2.7.1.40). Catalysed by pyruvate kinase: pykF (RHO12_02265), pyk (RHO12_04105).
- Acetyl phosphate => Acetate. Acetyl phosphate + H2O <=> Acetate + Orthophosphate (R00317, EC 3.6.1.7). Catalysed by acylphosphatase: yccX (RHO12_09575).
- Acetyl-CoA + Formate <=> Pyruvate. Acetyl-CoA + Formate <=> CoA + Pyruvate (R00212, EC 2.3.1.54). Catalysed by formate C-acetyltransferase: pflB (RHO12_10825).
- Acetyl-CoA => Malonyl-CoA. ATP + Acetyl-CoA + HCO3- <=> ADP + Orthophosphate + Malonyl-CoA (R00742, EC 6.4.1.2). Catalysed by acetyl-CoA carboxylase, biotin carboxylase subunit: accC (RHO12_09155); acetyl-CoA carboxylase carboxyl transferase subunit beta: accD (RHO12_07155); acetyl-CoA carboxylase biotin carboxyl carrier protein: accB (RHO12_09160).
- Acetyl-CoA => alpha-Isopropylmalate. alpha-Isopropylmalate + CoA <=> Acetyl-CoA + 3-Methyl-2-oxobutanoic acid + H2O (R01213, EC 2.3.3.13). Catalysed by 2-isopropylmalate synthase: leuA (RHO12_05180).
- Phosphoenolpyruvate => Pyruvate. Nucleoside triphosphate + Pyruvate <=> NDP + Phosphoenolpyruvate (R02320, EC 2.7.1.40). Catalysed by pyruvate kinase: pykF, pyk.
- Fumarate => Succinate. Quinone + Succinate <=> Hydroquinone + Fumarate (R02164, EC 1.3.5.1). Catalysed by succinate dehydrogenase subunit C: RHO12_04755; succinate dehydrogenase subunit D: frdD (RHO12_04750).
- Acetaldehyde <=> Acetyl-CoA. Acetaldehyde + CoA + NAD+ <=> Acetyl-CoA + NADH + H+ (R00228, EC 1.2.1.10). Catalysed by acetaldehyde dehydrogenase / alcohol dehydrogenase: adhE (RHO12_09675).
- Ethanol <=> Acetaldehyde. Ethanol + NAD+ <=> Acetaldehyde + NADH + H+ (R00754, EC 1.1.1.1). Catalysed by acetaldehyde dehydrogenase / alcohol dehydrogenase: adhE; alcohol dehydrogenase, propanol-preferring: adhP (RHO12_10120).
- (R)-S-Lactoylglutathione <=> Methylglyoxal. (R)-S-Lactoylglutathione <=> Glutathione + Methylglyoxal (R02530, EC 4.4.1.5). Catalysed by lactoylglutathione lyase: gloA (RHO12_05535).

Modules complete in this genome:
- Phosphate acetyltransferase-acetate kinase pathway, acetyl-CoA => acetate (M00579)
- Pyruvate oxidation, pyruvate => acetyl-CoA (M00307)
